One subsystem of 2508867.3 (emmamglass/ProbioticsAndWomensHealth), a genome-scale metabolic model of Prevotella brunnea: 8 reactions and 13 genes.
The model file names no subsystems; reactions are grouped by the subsystem or pathway that their identifiers have in BiGG, VMH, KEGG or MetaCyc, so a group may be only a fragment of its pathway.
Gene identifiers with a prefix, such as pit:PIN17_A0611, appear to be sequence matches in KEGG and can belong to other species.

1. Hydroxymethylpyrimidine Kinase (Phosphorylating), EC 2.7.1.49
   Toxopyrimidine + ATP ⇌ ADP + H+ + 4-Amino-5-phosphomethyl-2-methylpyrimidine  (cytosol)
   Genes: pit:PIN17_A0611 or pdn:HMPREF9137_0302 or pit:PIN17_A0736

2. Hydroxymethylpyrimidine Phosphokinase, EC 2.7.4.7
   4-Amino-5-phosphomethyl-2-methylpyrimidine + ATP ⇌ 4-Amino-2-methyl-5-diphosphomethylpyrimidine + ADP  (cytosol)
   Genes: pit:PIN17_A0611 or pdn:HMPREF9137_0302 or pit:PIN17_A0736

3. Tmp-Ppase, EC 2.5.1.3
   4-Methyl-5--2-phosphoethyl-thiazole + H+ + 4-Amino-2-methyl-5-diphosphomethylpyrimidine ⇌ PPi + Thiamine phosphate  (cytosol)
   Genes: pje:CRM71_09620 or pit:PIN17_A0607 or pit:PIN17_A0610

4. Rxnqt-4191.D, EC 3.1.3.-, 3.1.3.100, 3.1.3.2
   Thiamine phosphate + H2O → Thiamin + Phosphate + H+  (cytosol)
   Genes: pit:PIN17_A0065 or psuu:Psuf_007680 or has:Halsa_1573 or llm:llmg_1854

5. Thiamine Pyrophosphokinase, EC 2.7.6.2
   ATP + Thiamin ⇌ AMP + TPP + H+  (cytosol)
   Genes: pit:PIN17_A1876

6. Thiamin Diphosphate Phosphohydrolase, EC 3.6.1.15
   TPP + H2O ⇌ Phosphate + H+ + Thiamine phosphate  (cytosol)
   Genes: pit:PIN17_A0065 or psuu:Psuf_007680 or has:Halsa_1573

7. ATP:thiamin-phosphate phosphotransferase, EC 2.7.4.16
   ATP + Thiamine phosphate → ADP + TPP  (cytosol)
   Genes: pit:PIN17_A1801

8. 1-Deoxy-D-Xylulose-5-Phosphate Synthase, EC 2.2.1.7
   Pyruvate + H+ + Glyceraldehyde3-phosphate → CO2 + 1-deoxy-D-xylulose5-phosphate  (cytosol)
   Genes: pit:PIN17_A0425

Subsystem: Thiamine metabolism